10093 (GEMsforTrophicLevels): Glycosylphosphatidylinositol (GPI)-anchor biosynthesis
Organism: Mus pahari
29 reactions and 27 genes.

1. HMR_8378, EC 2.4.1.109
   dolichyl-phosphate + H+ + O-D-mannosylprotein <=> [protein]-L-serine + dolichyl-phosphate-D-mannose  (cytosol)
   Genes: Pomt1 or Pomt2

2. HMR_8379, EC 2.4.1.198
   PI pool + UDP-N-acetylglucosamine => H+ + N-acetyl-D-glucosaminylphosphatidylinositol + UDP  (cytosol)
   Genes: (Pigq and Pigc and Pigh and Piga) or Pigy or Pigp or Pyurf or Herc3

3. HMR_8380, EC 3.5.1.89
   H2O + N-acetyl-D-glucosaminylphosphatidylinositol => 6-(alpha-D-glucosaminyl)-1-phosphatidyl-1D-myo-inositol + acetate  (cytosol)
   Genes: Pigl

4. HMR_8381, EC 2.3.-.-
   6-(alpha-D-glucosaminyl)-1-phosphatidyl-1D-myo-inositol + palmitoyl-CoA => CoA + glucosaminyl-acylphosphatidylinositol  (cytosol)
   Genes: Pigw

5. HMR_7185, EC 2.4.1.198
   PI pool + UDP-N-acetylglucosamine => H+ + N-acetyl-D-glucosaminylphosphatidylinositol + UDP  (endoplasmic reticulum)
   Genes: (Pigq and Pigc and Pigh and Piga) or Pigy or Pigp or Pyurf or Herc3

6. HMR_7186, EC 3.5.1.89
   H2O + N-acetyl-D-glucosaminylphosphatidylinositol => 6-(alpha-D-glucosaminyl)-1-phosphatidyl-1D-myo-inositol + acetate  (endoplasmic reticulum)
   Genes: Pigl

7. HMR_7188, EC 3.1.4.50
   6-(alpha-D-glucosaminyl)-1-phosphatidyl-1D-myo-inositol + H2O => 6-(alpha-D-glucosaminyl)-1D-myo-inositol + 2 H+ + phosphatidate-LD-PI pool  (endoplasmic reticulum)
   Genes: Gpld1

8. HMR_7187, EC 2.3.-.-
   6-(alpha-D-glucosaminyl)-1-phosphatidyl-1D-myo-inositol + palmitoyl-CoA => CoA + glucosaminyl-acylphosphatidylinositol  (endoplasmic reticulum)
   Genes: Pigw

9. HMR_8383, EC 2.4.1.-
   dolichyl-phosphate-D-mannose + glucosaminyl-acylphosphatidylinositol => dolichyl-phosphate + H+ + mgacpail heparan sulfate  (endoplasmic reticulum)
   Genes: Pigx and Pigm

10. HMR_8384, EC 2.4.1.-
   dolichyl-phosphate-D-mannose + mgacpail heparan sulfate => dolichyl-phosphate + H+ + m2gacpail heparan sulfate  (endoplasmic reticulum)
   Genes: Pigv

11. HMR_8385, EC 2.4.1.-
   dolichyl-phosphate-D-mannose + m2gacpail heparan sulfate => dolichyl-phosphate + H+ + m3gacpail heparan sulfate  (endoplasmic reticulum)
   Genes: Pigb

12. HMR_8393
   m3gacpail heparan sulfate + PE-LD pool => 1,2-diacylglycerol-LD-PE pool + em3gacpail heparan sulfate  (endoplasmic reticulum)
   Genes: Pigg or Pigf or Pigo

13. HMR 8395 (HMR_8395)
   em3gacpail heparan sulfate + PE-LD pool => 1,2-diacylglycerol-LD-PE pool + emem2gacpail heparan sulfate  (endoplasmic reticulum)
   Genes: Pigg or Pigf

14. HMR 8399 (HMR_8399), EC 2.7.-.-
   emem2gacpail heparan sulfate + PE-LD pool => 1,2-diacylglycerol-LD-PE pool + gpi heparan sulfate  (endoplasmic reticulum)
   Genes: Pign

15. HMR_8404
   glycophosphatidylinositol-(GPI)-anchored-protein-precursor + gpi heparan sulfate => gpi_prot heparan sulfate + gpi_sig  (endoplasmic reticulum)
   Genes: Pigs and Gpaa1 and Pigu and Pigt and Pigk

16. HMR_8405, EC 3.1.-.-
   gpi_prot heparan sulfate + H2O => dgpi_prot heparan sulfate + H+ + palmitate  (endoplasmic reticulum)
   Genes: Pgap1

17. HMR 8397 (HMR_8397), EC 2.7.-.-
   em3gacpail heparan sulfate + PE-LD pool => 1,2-diacylglycerol-LD-PE pool + em2emgacpail heparan sulfate  (endoplasmic reticulum)
   Genes: Pign

18. HMR_8398
   em2emgacpail heparan sulfate + PE-LD pool => 1,2-diacylglycerol-LD-PE pool + gpi heparan sulfate  (endoplasmic reticulum)
   Genes: Pigg or Pigf

19. HMR_8402
   em2emgacpail heparan sulfate + glycophosphatidylinositol-(GPI)-anchored-protein-precursor => em2emgacpail_prot heparan sulfate + gpi_sig  (endoplasmic reticulum)
   Genes: Pigs and Gpaa1 and Pigu and Pigt and Pigk

20. HMR_8403, EC 3.1.-.-
   em2emgacpail_prot heparan sulfate + H2O => dem2emgacpail_prot heparan sulfate + H+ + palmitate  (endoplasmic reticulum)
   Genes: Pgap1

21. HMR_8394, EC 2.7.-.-
   m3gacpail heparan sulfate + PE-LD pool => 1,2-diacylglycerol-LD-PE pool + m2emgacpail heparan sulfate  (endoplasmic reticulum)
   Genes: Pign

22. HMR_8396
   m2emgacpail heparan sulfate + PE-LD pool => 1,2-diacylglycerol-LD-PE pool + em2emgacpail heparan sulfate  (endoplasmic reticulum)
   Genes: Pigg or Pigf or Pigo

23. HMR_8406
   glycophosphatidylinositol-(GPI)-anchored-protein-precursor + m3gacpail heparan sulfate => gpi_sig + m3gacpail_prot heparan sulfate  (endoplasmic reticulum)
   Genes: Pigs and Gpaa1 and Pigu and Pigt and Pigk

24. HMR_8392, EC 2.7.-.-
   m2gacpail heparan sulfate + PE-LD pool => 1,2-diacylglycerol-LD-PE pool + memgacpail heparan sulfate  (endoplasmic reticulum)
   Genes: Pign

25. HMR_8388, EC 2.4.1.-
   dolichyl-phosphate-D-mannose + memgacpail heparan sulfate => dolichyl-phosphate + H+ + m2emgacpail heparan sulfate  (endoplasmic reticulum)
   Genes: Pigb

26. HMR_8391, EC 2.7.-.-
   mgacpail heparan sulfate + PE-LD pool => 1,2-diacylglycerol-LD-PE pool + emgacpail heparan sulfate  (endoplasmic reticulum)
   Genes: Pign

27. HMR_8387, EC 2.4.1.-
   dolichyl-phosphate-D-mannose + emgacpail heparan sulfate => dolichyl-phosphate + H+ + memgacpail heparan sulfate  (endoplasmic reticulum)
   Genes: Pigv

28. HMR_8401
   m3emgacpail heparan sulfate + PE-LD pool => 1,2-diacylglycerol-LD-PE pool + mem2emgacpail heparan sulfate  (endoplasmic reticulum)
   Genes: Pigg or Pigf or Pigo

29. HMR_8407
   glycophosphatidylinositol-(GPI)-anchored-protein-precursor + mem2emgacpail heparan sulfate => gpi_sig + mem2emgacpail_prot heparan sulfate  (endoplasmic reticulum)
   Genes: Pigs and Gpaa1 and Pigu and Pigt and Pigk